2-deoxy-D-ribose 1-phosphate degradation in Nostoc piscinale CENA21

Class: Carbohydrate degradation. Proteins placed by automatic annotation (unreviewed entries).

Sub-pathway: D-glyceraldehyde 3-phosphate and acetaldehyde from 2-deoxy-alpha-D-ribose 1-phosphate
Step 2 of 2: deoxyribose-phosphate aldolase (EC 4.1.2.4). Genes: deoC (ACX27_10170, A0A0M5MMC8)
  2-deoxy-D-ribose 5-phosphate = D-glyceraldehyde 3-phosphate + acetaldehyde [RHEA:12821]
